Organism: Thiomonas intermedia ATCC 15466, genome GCF_002028405.1 (Betaproteobacteria); 17 of 20 orthologous groups of one pathway present.

- PurF, Glutamine phosphoribosylpyrophosphate amidotransferase (COG0034; EC 2.4.2.14): BVH73_RS11720 (WP_079418882.1, 500 aa)
- PurD, Phosphoribosylamine-glycine ligase (COG0151; EC 6.3.4.13): BVH73_RS12355 (WP_079419096.1, 427 aa)
- PurN, Folate-dependent phosphoribosylglycinamide formyltransferase (COG0299; EC 2.1.2.2): BVH73_RS11215 (WP_079418703.1, 207 aa)
- PurT, Formate-dependent phosphoribosylglycinamide formyltransferase (COG0027; EC 2.1.2.-): BVH73_RS05415 (WP_079416777.1, 401 aa)
- PurU, Formyltetrahydrofolate hydrolase (COG0788; EC 3.5.1.10): BVH73_RS02940 (WP_079415943.1, 291 aa)
- PurL1, Phosphoribosylformylglycinamidine (FGAM) synthase, synthetase domain (COG0046; EC 6.3.5.3): BVH73_RS15245 (WP_079420140.1, 1335 aa)
- PurL2, Phosphoribosylformylglycinamidine (FGAM) synthase, glutamine amidotransferase domain (COG0047; EC 6.3.5.3): BVH73_RS15245 (WP_079420140.1, 1335 aa)
- PurM, Phosphoribosylaminoimidazole (AIR) synthetase (COG0150; EC 6.3.3.1): BVH73_RS13250 (WP_079420653.1, 347 aa)
- PurK, Phosphoribosylaminoimidazole carboxylase (NCAIR synthetase) (COG0026; EC 6.3.4.18): BVH73_RS04020 (WP_079416302.1, 389 aa)
- PurE, Phosphoribosylcarboxyaminoimidazole (NCAIR) mutase (COG0041; EC 5.4.99.18): BVH73_RS04025 (WP_079416304.1, 162 aa)
- PurC, Phosphoribosylaminoimidazole-succinocarboxamide (SAICAR) synthase (COG0152; EC 6.3.2.6): BVH73_RS04035 (WP_079416308.1, 294 aa)
- PurB, Adenylosuccinate lyase (COG0015; EC 4.3.2.2): BVH73_RS09005 (WP_079417971.1, 467 aa)
- PurH, Phosphoribosylaminoimidazolecarboxamide formyltransferase (AICAR transformylase) (COG0138; EC 2.1.2.3): BVH73_RS09965 (WP_079418278.1, 516 aa)
- PurA, Adenylosuccinate synthase (COG0104; EC 6.3.4.4): BVH73_RS13470 (WP_079419457.1, 440 aa)
- GuaB, IMP dehydrogenase/GMP reductase (COG0516; EC 1.1.1.205): BVH73_RS13285 (WP_079419393.1, 325 aa), BVH73_RS13485 (WP_079419461.1, 491 aa)
- GuaA1, GMP synthase, glutamine amidotransferase domain (COG0518; EC 6.3.5.2): BVH73_RS13490 (WP_079419463.1, 532 aa)
- GuaA2, GMP synthase, PP-ATPase domain/subunit (COG0519; EC 6.3.5.2): BVH73_RS13490 (WP_079419463.1, 532 aa)
Not found in this genome: PurS (COG1828), PurP (COG1759), PurO (COG3363)

Pathway or system: Purine biosynthesis.
